L-threonine degradation via oxydo-reductase pathway in Neiella litorisoli

Class: Amino-acid degradation. Proteins placed by automatic annotation (unreviewed entries).

Sub-pathway: glycine from L-threonine
Step 1 of 2: L-threonine 3-dehydrogenase (EC 1.1.1.103). Genes: tdh (IC617_17080, A0A8J6QJ06)
  L-threonine + NAD(+) = (2S)-2-amino-3-oxobutanoate + NADH + H(+) [RHEA:13161]
Step 2 of 2: glycine C-acetyltransferase (EC 2.3.1.29). Genes: kbl (IC617_17085, A0A8J6QSB8)
  glycine + acetyl-CoA = (2S)-2-amino-3-oxobutanoate + CoA [RHEA:20736]
